Tricarboxylic acid cycle in Manihot esculenta

Class: Carbohydrate metabolism. Proteins placed by automatic annotation (unreviewed entries).

Sub-pathway: succinate from succinyl-CoA (ligase route)
Step 1 of 1: succinate--CoA ligase (ADP-forming) (EC 6.2.1.5). Genes: MANES_13G037000v8 (A0A2C9UPQ2), MANES_12G031800v8 (A0A2C9UUN4), MANES_11G102600v8 (A0A2C9V1D3)
  succinate + ATP + CoA = succinyl-CoA + ADP + phosphate [RHEA:17661]

Sub-pathway: fumarate from succinate (eukaryal route)
Step 1 of 1: succinate dehydrogenase (EC 1.3.5.1). Genes: MANES_17G108500v8 (A0A2C9U6X9), MANES_15G154900v8 (A0A2C9UHC7), MANES_13G091700v8 (A0A2C9URG3), MANES_02G093200v8 (A0A2C9WEL7), MANES_01G134800v8 (A0A2C9WKE4)
  a quinone + succinate = fumarate + a quinol [RHEA:40523]
